A KEGG organism pathway
Organism: Marinobacterium sp. LSUCC0821 (Prokaryotes > Bacteria > other Gammaproteobacteria > Marinobacterium)
Genes are placed on KEGG's reference pathway by orthology. The organism may not use every step.
Only part of this genome's gene assignments is listed here.

## Genes
HH196_05825: phospho-N-acetylmuramoyl-pentapeptide-transferase [K01000; EC 2.7.8.13]
alr (HH196_06100): alanine racemase [K01775; EC 5.1.1.1]
HH196_05800: D-alanine--D-alanine ligase [K01921; EC 6.3.2.4]
murF (HH196_05830): UDP-N-acetylmuramoyl-tripeptide--D-alanyl-D-alanine ligase [K01929; EC 6.3.2.10]
murG (HH196_05810): undecaprenyldiphospho-muramoylpentapeptide beta-N-acetylglucosaminyltransferase [K02563; EC 2.4.1.227]

The pathway described above: Vancomycin resistance - Marinobacterium sp. LSUCC0821
KEGG pathway marl01502
Class: Human Diseases > Drug resistance: antimicrobial
